Organism: Apis cerana cerana. Proteins placed by automatic annotation (unreviewed entries).

Other members. Genes: APICC_00488 (A0A2A3E9G9), APICC_06530 (A0A2A3EE79), APICC_05736 (A0A2A3EJ60)

Pathway: protein sumoylation (protein modification) in Apis cerana cerana.
